Organism: Setaria italica
Source: MapMan bin assignment (PLAZA 5.0)

Genes assigned to this bin (2):
- Seita.9G087300
- Seita.9G177200

MapMan bin: Protein biosynthesis > ribosome biogenesis > large ribosomal subunit (LSU) > LSU processome > pre-60S ribosomal subunit nuclear assembly > regulatory GTPase (NUG1/NSN1)
Identifier: 17.1.2.2.1.9
Parent bin: Protein biosynthesis > ribosome biogenesis > large ribosomal subunit (LSU) > LSU processome > pre-60S ribosomal subunit nuclear assembly
